Organism: Quercus lobata
Source: MapMan bin assignment (PLAZA 5.0)

Genes assigned to this bin (1):
- QL01p012653

MapMan bin: Chromatin organisation > histone chaperone activities > HIRA histone chaperone complex > component HIRA
Identifier: 12.2.3.1
Parent bin: Chromatin organisation > histone chaperone activities > HIRA histone chaperone complex
